A KEGG organism pathway
Organism: Dermacentor albipictus (winter tick) (Eukaryotes > Animals > other Arthropods > Chelicerates)
The steps and any description are KEGG's general ones. This genome's genes are matched to them by orthology.

Reactions:
  L-Tyrosine => L-Tyrosyl-tRNA(Tyr). ATP + L-Tyrosine + tRNA(Tyr) <=> AMP + Diphosphate + L-Tyrosyl-tRNA(Tyr) (R02918, EC 6.1.1.1). Catalysed by tyrosyl-tRNA synthetase: TyrRS (135915760), TyrRS-m (139048940).
  L-Alanine => L-Alanyl-tRNA. ATP + L-Alanine + tRNA(Ala) <=> AMP + Diphosphate + L-Alanyl-tRNA (R03038, EC 6.1.1.7). Catalysed by alanyl-tRNA synthetase: AlaRS (135911799), 139054247.
  L-Arginine => L-Arginyl-tRNA(Arg). ATP + L-Arginine + tRNA(Arg) <=> AMP + Diphosphate + L-Arginyl-tRNA(Arg) (R03646, EC 6.1.1.19). Catalysed by arginyl-tRNA synthetase: ArgRS (135920189), ArgRS-m (139060154).
  L-Asparagine => L-Asparaginyl-tRNA(Asn). ATP + L-Asparagine + tRNA(Asn) <=> AMP + Diphosphate + L-Asparaginyl-tRNA(Asn) (R03648, EC 6.1.1.22). Catalysed by asparaginyl-tRNA synthetase: AsnRS-m (135902872), AsnRS (135917498).
  L-Asparaginyl-tRNA(Asn) => L-Aspartyl-tRNA(Asn). L-Asparaginyl-tRNA(Asn) + L-Glutamate + Orthophosphate + ADP <=> L-Aspartyl-tRNA(Asn) + L-Glutamine + ATP + H2O (R04212, EC 6.3.5.6). Catalysed by aspartyl-tRNA(Asn)/glutamyl-tRNA(Gln) amidotransferase subunit A: GatA (135909992); aspartyl-tRNA(Asn)/glutamyl-tRNA(Gln) amidotransferase subunit B: GatB (135902887).
  L-Cysteine => L-Cysteinyl-tRNA(Cys). ATP + L-Cysteine + tRNA(Cys) <=> AMP + Diphosphate + L-Cysteinyl-tRNA(Cys) (R03650, EC 6.1.1.16). Catalysed by cysteinyl-tRNA synthetase: CysRS-m (135914380), CysRS (135917320).
  L-Glutamine => Glutaminyl-tRNA. ATP + L-Glutamine + tRNA(Gln) <=> AMP + Diphosphate + Glutaminyl-tRNA (R03652, EC 6.1.1.18). Catalysed by glutaminyl-tRNA synthetase: GlnRS (135921982).
  Glutaminyl-tRNA => L-Glutamyl-tRNA(Gln). Glutaminyl-tRNA + L-Glutamate + Orthophosphate + ADP <=> L-Glutamyl-tRNA(Gln) + L-Glutamine + ATP + H2O (R03905, EC 6.3.5.7). Catalysed by aspartyl-tRNA(Asn)/glutamyl-tRNA(Gln) amidotransferase subunit A: GatA; aspartyl-tRNA(Asn)/glutamyl-tRNA(Gln) amidotransferase subunit B: GatB.
  Glycine => Glycyl-tRNA(Gly). ATP + Glycine + tRNA(Gly) <=> AMP + Diphosphate + Glycyl-tRNA(Gly) (R03654, EC 6.1.1.14). Catalysed by glycyl-tRNA synthetase: GlyRS (135898287).
  L-Histidine => L-Histidyl-tRNA(His). ATP + L-Histidine + tRNA(His) <=> AMP + Diphosphate + L-Histidyl-tRNA(His) (R03655, EC 6.1.1.21). Catalysed by histidyl-tRNA synthetase: HisRS (135902599).
  L-Isoleucine => L-Isoleucyl-tRNA(Ile). ATP + L-Isoleucine + tRNA(Ile) <=> AMP + Diphosphate + L-Isoleucyl-tRNA(Ile) (R03656, EC 6.1.1.5). Catalysed by isoleucyl-tRNA synthetase: IleRS (135906227), IleRS-m (139050596).
  L-Leucine => L-Leucyl-tRNA. ATP + L-Leucine + tRNA(Leu) <=> AMP + Diphosphate + L-Leucyl-tRNA (R03657, EC 6.1.1.4). Catalysed by leucyl-tRNA synthetase: LeuRS-m (139052384), LeuRS (139060853).
  L-Lysine => L-Lysyl-tRNA. ATP + L-Lysine + tRNA(Lys) <=> AMP + Diphosphate + L-Lysyl-tRNA (R03658, EC 6.1.1.6). Catalysed by lysyl-tRNA synthetase, class II: LysRS (135911310).
  L-Methionine => L-Methionyl-tRNA. ATP + L-Methionine + tRNA(Met) <=> AMP + Diphosphate + L-Methionyl-tRNA (R03659, EC 6.1.1.10). Catalysed by methionyl-tRNA synthetase: MetRS-m (135897082), MetRS (139059200).
  L-Methionyl-tRNA + 10-Formyltetrahydrofolate <=> Tetrahydrofolate + N-Formylmethionyl-tRNA (R03940, EC 2.1.2.9). Catalysed by methionyl-tRNA formyltransferase: 135899539.
  L-Phenylalanine => L-Phenylalanyl-tRNA(Phe). ATP + L-Phenylalanine + tRNA(Phe) <=> AMP + Diphosphate + L-Phenylalanyl-tRNA(Phe) (R03660, EC 6.1.1.20). Catalysed by phenylalanyl-tRNA synthetase alpha chain: alpha-PheRS (135906109), PheRS-m (139050960); phenylalanyl-tRNA synthetase beta chain: beta-PheRS (135919739).
  L-Proline => L-Prolyl-tRNA(Pro). ATP + L-Proline + tRNA(Pro) <=> AMP + Diphosphate + L-Prolyl-tRNA(Pro) (R03661, EC 6.1.1.15). Catalysed by prolyl-tRNA synthetase: ProRS-m (135917401); bifunctional glutamyl/prolyl-tRNA synthetase: GluProRS (135903220).
  L-Serine => L-Seryl-tRNA(Ser). ATP + L-Serine + tRNA(Ser) <=> AMP + Diphosphate + L-Seryl-tRNA(Ser) (R03662, EC 6.1.1.11). Catalysed by seryl-tRNA synthetase: SerRS (135895746), SerRS-m (135913964), Slimp (139054407).
  L-Threonine => L-Threonyl-tRNA(Thr). ATP + L-Threonine + tRNA(Thr) <=> AMP + Diphosphate + L-Threonyl-tRNA(Thr) (R03663, EC 6.1.1.3). Catalysed by threonyl-tRNA synthetase: ThrRS (135900309).
  L-Tryptophan => L-Tryptophanyl-tRNA(Trp). ATP + L-Tryptophan + tRNA(Trp) <=> AMP + Diphosphate + L-Tryptophanyl-tRNA(Trp) (R03664, EC 6.1.1.2). Catalysed by tryptophanyl-tRNA synthetase: TrpRS-m (135906291), TrpRS (135911890).
  L-Valine => L-Valyl-tRNA(Val). ATP + L-Valine + tRNA(Val) <=> AMP + Diphosphate + L-Valyl-tRNA(Val) (R03665, EC 6.1.1.9). Catalysed by valyl-tRNA synthetase: ValRS (139052069), 139052412.
  L-Aspartate => L-Aspartyl-tRNA(Asp). tRNA(Asp) + L-Aspartate + ATP <=> L-Aspartyl-tRNA(Asp) + Diphosphate + AMP (R05577, EC 6.1.1.12). Catalysed by aspartyl-tRNA synthetase: AspRS-m (139051508); aspartyl-tRNA synthetase: AspRS (139059176).
  L-Glutamate => L-Glutamyl-tRNA(Glu). tRNA(Glu) + L-Glutamate + ATP <=> L-Glutamyl-tRNA(Glu) + Diphosphate + AMP (R05578, EC 6.1.1.17). Catalysed by glutamyl-tRNA synthetase: GluRS-m (135918765); bifunctional glutamyl/prolyl-tRNA synthetase: GluProRS.
  L-Serine => L-Seryl-tRNA(Sec). ATP + L-Serine + tRNA(Sec) <=> AMP + Diphosphate + L-Seryl-tRNA(Sec) (R08218, EC 6.1.1.11). Catalysed by seryl-tRNA synthetase: SerRS, SerRS-m, Slimp.
  L-Seryl-tRNA(Sec) => O-Phosphoseryl-tRNA(Sec). L-Seryl-tRNA(Sec) + ATP <=> O-Phosphoseryl-tRNA(Sec) + ADP (R08223, EC 2.7.1.164). Catalysed by O-phosphoseryl-tRNA(Sec) kinase: Pstk (135907912).
  O-Phosphoseryl-tRNA(Sec) => L-Selenocysteinyl-tRNA(Sec). O-Phosphoseryl-tRNA(Sec) + Selenophosphoric acid + H2O <=> L-Selenocysteinyl-tRNA(Sec) + 2 Orthophosphate (R08224, EC 2.9.1.2). Catalysed by O-phospho-L-seryl-tRNASec:L-selenocysteinyl-tRNA synthase: SecS (135905674).

Name of this pathway: Aminoacyl-tRNA biosynthesis - Dermacentor albipictus (winter tick)
KEGG pathway dalb00970
Class: Genetic Information Processing > Translation
